RADIO-TARTAGLIA SYNDROME
Mus musculus, Rat Genome Database disease ontology annotations

This disease is a neurodevelopmental disorder characterized by global developmental delay with impaired intellectual development, speech delay, hypotonia, mild motor difficulties, and craniofacial dysmorphism.

Identifier: DOID:9006249
Synonyms: RATARS; SPEN-RELATED CONDITION; SPEN-RELATED DISORDERS
Parent terms: is a intellectual disability; is a Muscle Hypotonia; is a Developmental Disease
Evidence codes: ISO sequence orthology

Genes annotated directly (1):
- Spen (spen family transcription repressor): ISO from OMIM; ISO from ClinVar PMID:24033266
